Pentose phosphate pathway in Jannaschia aquimarina

Class: Carbohydrate degradation. Proteins placed by automatic annotation (unreviewed entries).

Sub-pathway: D-ribose 5-phosphate from D-ribulose 5-phosphate (non-oxidative stage)
Step 1 of 1: ribose-5-phosphate isomerase (EC 5.3.1.6). Genes: rpiA (jaqu_05790, A0A0D1DCH8)
  aldehydo-D-ribose 5-phosphate = D-ribulose 5-phosphate [RHEA:14657]

Sub-pathway: D-glyceraldehyde 3-phosphate and beta-D-fructose 6-phosphate from D-ribose 5-phosphate and D-xylulose 5-phosphate (non-oxidative stage)
Step 2 of 3: transaldolase (EC 2.2.1.2). Genes: tal (jaqu_27730, A0A0D1EI52)
  D-sedoheptulose 7-phosphate + D-glyceraldehyde 3-phosphate = D-erythrose 4-phosphate + beta-D-fructose 6-phosphate [RHEA:17053]

Sub-pathway: D-ribulose 5-phosphate from D-glucose 6-phosphate (oxidative stage)
Step 1 of 3: glucose-6-phosphate dehydrogenase (NADP(+)) (EC 1.1.1.49); glucose-6-phosphate dehydrogenase [NAD(P)(+)] (EC 1.1.1.363). Genes: zwf (jaqu_34790, A0A0D1ECY6)
  D-glucose 6-phosphate + NADP(+) = 6-phospho-D-glucono-1,5-lactone + NADPH + H(+) [RHEA:15841]
Step 2 of 3: 6-phosphogluconolactonase (EC 3.1.1.31). Genes: pgl (jaqu_34800, A0A0D1CJB0)
  6-phospho-D-glucono-1,5-lactone + H2O = 6-phospho-D-gluconate + H(+) [RHEA:12556]
Step 3 of 3: phosphogluconate dehydrogenase (NADP(+)-dependent, decarboxylating) (EC 1.1.1.44). Genes: gndA (jaqu_07250, A0A0D1EKI5)
  6-phospho-D-gluconate + NADP(+) = D-ribulose 5-phosphate + CO2 + NADPH [RHEA:10116]
